7-cyano-7-deazaguanine biosynthesis in Lichenibacterium ramalinae

Class: Purine metabolism. Proteins placed by automatic annotation (unreviewed entries).

Member: 6-carboxytetrahydropterin synthase (EC 4.1.2.50). Genes: D3272_00235 (A0A4Q2RGJ6), D3272_14225 (A0A4V1RIK2)
  7,8-dihydroneopterin 3'-triphosphate + H2O = 6-carboxy-5,6,7,8-tetrahydropterin + triphosphate + acetaldehyde + 2 H(+) [RHEA:27966]
Member: 7-carboxy-7-deazaguanine synthase (EC 4.3.99.3). Genes: queE (D3272_01940, A0A4V1RJA7)
  6-carboxy-5,6,7,8-tetrahydropterin + H(+) = 7-carboxy-7-carbaguanine + NH4(+) [RHEA:27974]
Member: 7-cyano-7-deazaguanine synthase (EC 6.3.4.20). Genes: queC (D3272_01945, A0A4Q2RM17)
  7-carboxy-7-carbaguanine + NH4(+) + 2 ATP = 7-cyano-7-carbaguanine + 2 AMP + 2 diphosphate + 2 H(+) [RHEA:27982]
